3,4-dihydroxybenzoate biosynthesis in Microbacterium mangrovi

Class: Aromatic compound metabolism. Proteins placed by automatic annotation (unreviewed entries).

Sub-pathway: 3,4-dihydroxybenzoate from 3-dehydroquinate
Step 2 of 2: 3-dehydroshikimate dehydratase (EC 4.2.1.118). Genes: LK09_05150 (A0A0B2A4J1)
  3-dehydroshikimate = 3,4-dihydroxybenzoate + H2O [RHEA:24848]
